Organism: Novosphingobium fuchskuhlense. Proteins placed by automatic annotation (unreviewed entries).

Sub-pathway: thiamine phosphate from 4-amino-2-methyl-5-diphosphomethylpyrimidine and 4-methyl-5-(2-phosphoethyl)-thiazole
Step 1 of 1: thiamine phosphate synthase (EC 2.5.1.3). Genes: thiE (AQZ52_12700, A0A117UTS2)
  4-methyl-5-(2-phosphooxyethyl)-thiazole + 4-amino-2-methyl-5-(diphosphooxymethyl)pyrimidine + H(+) = thiamine phosphate + diphosphate [RHEA:22328]
  2-(2-carboxy-4-methylthiazol-5-yl)ethyl phosphate + 4-amino-2-methyl-5-(diphosphooxymethyl)pyrimidine + 2 H(+) = thiamine phosphate + CO2 + diphosphate [RHEA:47848]
  2-[(2R,5Z)-2-carboxy-4-methylthiazol-5(2H)-ylidene]ethyl phosphate + 4-amino-2-methyl-5-(diphosphooxymethyl)pyrimidine + 2 H(+) = thiamine phosphate + CO2 + diphosphate [RHEA:47844]

Sub-pathway: thiamine diphosphate from thiamine phosphate
Step 1 of 1: thiamine-phosphate kinase (EC 2.7.4.16). Genes: thiL (AQZ52_15015, A0A117USR4)
  thiamine phosphate + ATP = thiamine diphosphate + ADP [RHEA:15913]

Not placed at a step:
Member: phosphomethylpyrimidine synthase (EC 4.1.99.17). Genes: thiC (AQZ52_12020, A0A117UV01)
  5-amino-1-(5-phospho-beta-D-ribosyl)imidazole + S-adenosyl-L-methionine = 4-amino-2-methyl-5-(phosphooxymethyl)pyrimidine + CO + 5'-deoxyadenosine + formate + L-methionine + 3 H(+) [RHEA:24840]
Member: thiazole synthase (EC 2.8.1.10). Genes: thiG (AQZ52_02155, A0A117UYC4)
  [ThiS sulfur-carrier protein]-C-terminal-Gly-aminoethanethioate + 2-iminoacetate + 1-deoxy-D-xylulose 5-phosphate = [ThiS sulfur-carrier protein]-C-terminal Gly-Gly + 2-[(2R,5Z)-2-carboxy-4-methylthiazol-5(2H)-ylidene]ethyl phosphate + 2 H2O + H(+) [RHEA:26297]
Other members. Genes: AQZ52_04470 (A0A117UX72)

Pathway: thiamine diphosphate biosynthesis (cofactor biosynthesis) in Novosphingobium fuchskuhlense.
